L-lysine biosynthesis via DAP pathway in Maridesulfovibrio hydrothermalis AM13 = DSM 14728

Class: Amino-acid biosynthesis. Proteins placed by automatic annotation (unreviewed entries).

Sub-pathway: (S)-tetrahydrodipicolinate from L-aspartate
Step 1 of 4: aspartate kinase (EC 2.7.2.4). Genes: lysC (DESAM_22259, L0RG43)
  L-aspartate + ATP = 4-phospho-L-aspartate + ADP [RHEA:23776]
Step 2 of 4: aspartate-semialdehyde dehydrogenase (EC 1.2.1.11). Genes: asd (DESAM_21936, L0RBS5)
  L-aspartate 4-semialdehyde + phosphate + NADP(+) = 4-phospho-L-aspartate + NADPH + H(+) [RHEA:24284]
Step 3 of 4: 4-hydroxy-tetrahydrodipicolinate synthase (EC 4.3.3.7). Genes: dapA (DESAM_21999, L0RFB5)
  L-aspartate 4-semialdehyde + pyruvate = (2S,4S)-4-hydroxy-2,3,4,5-tetrahydrodipicolinate + H2O + H(+) [RHEA:34171]
Step 4 of 4: 4-hydroxy-tetrahydrodipicolinate reductase (EC 1.17.1.8). Genes: dapB (DESAM_22340, L0REG6)
  (S)-2,3,4,5-tetrahydrodipicolinate + NAD(+) + H2O = (2S,4S)-4-hydroxy-2,3,4,5-tetrahydrodipicolinate + NADH + H(+) [RHEA:35323]
  (S)-2,3,4,5-tetrahydrodipicolinate + NADP(+) + H2O = (2S,4S)-4-hydroxy-2,3,4,5-tetrahydrodipicolinate + NADPH + H(+) [RHEA:35331]

Sub-pathway: LL-2,6-diaminopimelate from (S)-tetrahydrodipicolinate (aminotransferase route)
Step 1 of 1: LL-diaminopimelate aminotransferase (EC 2.6.1.83). Genes: dapL (DESAM_22304, L0RG82)
  (2S,6S)-2,6-diaminopimelate + 2-oxoglutarate = (S)-2,3,4,5-tetrahydrodipicolinate + L-glutamate + H2O + H(+) [RHEA:23988]

Sub-pathway: DL-2,6-diaminopimelate from LL-2,6-diaminopimelate
Step 1 of 1: diaminopimelate epimerase (EC 5.1.1.7). Genes: dapF (DESAM_20855, L0RAA1)
  (2S,6S)-2,6-diaminopimelate = meso-2,6-diaminopimelate [RHEA:15393]

Sub-pathway: L-lysine from DL-2,6-diaminopimelate
Step 1 of 1: diaminopimelate decarboxylase (EC 4.1.1.20). Genes: lysA (DESAM_22296, L0RCQ1)
  meso-2,6-diaminopimelate + H(+) = L-lysine + CO2 [RHEA:15101]
